Organism: Musa acuminata
Source: MapMan bin assignment (PLAZA 5.0)

Genes assigned to this bin (3):
- Ma10_g13330
- Ma03_g18970
- Ma10_g01350

MapMan bin: RNA biosynthesis > transcriptional regulation > transcription factor (S1Fa)
Identifier: 15.5.31
Parent bin: RNA biosynthesis > transcriptional regulation
